Organism: Oropetium thomaeum
Source: MapMan bin assignment (PLAZA 5.0)

Genes assigned to this bin (2):
- Ot_Chr3_gn34155
- Ot_Un128_gn40052

MapMan bin: Cellular respiration > tricarboxylic acid cycle > isocitrate dehydrogenase heterodimer > catalytic component
Identifier: 2.3.3.1
Parent bin: Cellular respiration > tricarboxylic acid cycle > isocitrate dehydrogenase heterodimer
